Primary bile acid biosynthesis - Harpia harpyja (harpy eagle)
KEGG pathway hhar00120
Organism: Harpia harpyja (harpy eagle) (Eukaryotes > Animals > Birds > Accipitriformes)
Derived from the reference map by orthology, which does not show that the pathway is active here.
Only part of this genome's gene assignments is listed here.
Class: Metabolism > Lipid metabolism

[beta-Oxidation, peroxisome, tri/dihydroxycholestanoyl-CoA => choloyl/chenodeoxycholoyl-CoA (module M00862, complete in this genome)]
(1) (25S)-3alpha,7alpha,12alpha-Trihydroxy-5beta-cholestan-26-oyl-CoA => (24E)-3alpha,7alpha,12alpha-Trihydroxy-5beta-cholest-24-enoyl-CoA. (25S)-3alpha,7alpha,12alpha-Trihydroxy-5beta-cholestan-26-oyl-CoA + Acceptor <=> (24E)-3alpha,7alpha,12alpha-Trihydroxy-5beta-cholest-24-enoyl-CoA + Reduced acceptor (R08735, EC 1.17.99.3). Catalysed by 3alpha,7alpha,12alpha-trihydroxy-5beta-cholestanoyl-CoA 24-hydroxylase: ACOX2 (128136417).
(2) (24E)-3alpha,7alpha,12alpha-Trihydroxy-5beta-cholest-24-enoyl-CoA => (24R,25R)-3alpha,7alpha,12alpha,24-Tetrahydroxy-5beta-cholestanoyl-CoA. (24R,25R)-3alpha,7alpha,12alpha,24-Tetrahydroxy-5beta-cholestanoyl-CoA <=> (24E)-3alpha,7alpha,12alpha-Trihydroxy-5beta-cholest-24-enoyl-CoA + H2O (R04813, EC 4.2.1.107). Catalysed by (3R)-3-hydroxyacyl-CoA dehydrogenase / 3a,7a,12a-trihydroxy-5b-cholest-24-enoyl-CoA hydratase / enoyl-CoA hydratase 2: HSD17B4 (128136398).
(3) (24R,25R)-3alpha,7alpha,12alpha,24-Tetrahydroxy-5beta-cholestanoyl-CoA => 3alpha,7alpha,12alpha-Trihydroxy-5beta-24-oxocholestanoyl-CoA. (24R,25R)-3alpha,7alpha,12alpha,24-Tetrahydroxy-5beta-cholestanoyl-CoA + NAD+ <=> 3alpha,7alpha,12alpha-Trihydroxy-5beta-24-oxocholestanoyl-CoA + NADH + H+ (R04812, EC 1.1.1.-). Catalysed by (3R)-3-hydroxyacyl-CoA dehydrogenase / 3a,7a,12a-trihydroxy-5b-cholest-24-enoyl-CoA hydratase / enoyl-CoA hydratase 2: HSD17B4.
(4) 3alpha,7alpha,12alpha-Trihydroxy-5beta-24-oxocholestanoyl-CoA => Choloyl-CoA. Propanoyl-CoA + Choloyl-CoA <=> CoA + 3alpha,7alpha,12alpha-Trihydroxy-5beta-24-oxocholestanoyl-CoA (R03719, EC 2.3.1.176). Catalysed by sterol carrier protein 2: SCP2 (128147924).
(5) New starting compound: (25S)-3alpha,7alpha-Dihydroxy-5beta-cholestanoyl-CoA => (24E)-3alpha,7alpha-Dihydroxy-5beta-cholest-24-enoyl-CoA. (25S)-3alpha,7alpha-Dihydroxy-5beta-cholestanoyl-CoA + Acceptor <=> (24E)-3alpha,7alpha-Dihydroxy-5beta-cholest-24-enoyl-CoA + Reduced acceptor (R08740, EC 1.17.99.3). Catalysed by 3alpha,7alpha,12alpha-trihydroxy-5beta-cholestanoyl-CoA 24-hydroxylase: ACOX2.
(6) (24E)-3alpha,7alpha-Dihydroxy-5beta-cholest-24-enoyl-CoA => (24R,25R)-3alpha,7alpha,24-Trihydroxy-5beta-cholestanoyl-CoA. (24E)-3alpha,7alpha-Dihydroxy-5beta-cholest-24-enoyl-CoA + H2O <=> (24R,25R)-3alpha,7alpha,24-Trihydroxy-5beta-cholestanoyl-CoA (R04809, EC 4.2.1.107). Catalysed by (3R)-3-hydroxyacyl-CoA dehydrogenase / 3a,7a,12a-trihydroxy-5b-cholest-24-enoyl-CoA hydratase / enoyl-CoA hydratase 2: HSD17B4.
(7) (24R,25R)-3alpha,7alpha,24-Trihydroxy-5beta-cholestanoyl-CoA => 3alpha,7alpha-Dihydroxy-5beta-24-oxocholestanoyl-CoA. (24R,25R)-3alpha,7alpha,24-Trihydroxy-5beta-cholestanoyl-CoA + NAD+ <=> 3alpha,7alpha-Dihydroxy-5beta-24-oxocholestanoyl-CoA + NADH + H+ (R04810, EC 1.1.1.-). Catalysed by (3R)-3-hydroxyacyl-CoA dehydrogenase / 3a,7a,12a-trihydroxy-5b-cholest-24-enoyl-CoA hydratase / enoyl-CoA hydratase 2: HSD17B4.
(8) 3alpha,7alpha-Dihydroxy-5beta-24-oxocholestanoyl-CoA => Chenodeoxycholoyl-CoA. Propanoyl-CoA + Chenodeoxycholoyl-CoA <=> CoA + 3alpha,7alpha-Dihydroxy-5beta-24-oxocholestanoyl-CoA (R04811, EC 2.3.1.176). Catalysed by sterol carrier protein 2: SCP2.

[Bile acid biosynthesis, cholesterol => cholate/chenodeoxycholate (module M00104, partly present)]
(1) Cholesterol => 7alpha-Hydroxycholesterol. Cholesterol + Oxygen + [Reduced NADPH---hemoprotein reductase] <=> 7alpha-Hydroxycholesterol + [Oxidized NADPH---hemoprotein reductase] + H2O (R01463, EC 1.14.14.23). Catalysed by cholesterol 7alpha-monooxygenase: 128142270.
(2) 7alpha-Hydroxycholesterol => 7alpha-Hydroxycholest-4-en-3-one. 7alpha-Hydroxycholesterol + NAD+ <=> 7alpha-Hydroxycholest-4-en-3-one + NADH + H+ (R04263, EC 1.1.1.181). Catalysed by cholest-5-ene-3beta,7alpha-diol 3beta-dehydrogenase: 128149525.
(3) 7alpha-Hydroxycholest-4-en-3-one => 4-Cholesten-7alpha,12alpha-diol-3-one. 7alpha-Hydroxycholest-4-en-3-one + [Reduced NADPH---hemoprotein reductase] + Oxygen <=> 4-Cholesten-7alpha,12alpha-diol-3-one + [Oxidized NADPH---hemoprotein reductase] + H2O (R04826, EC 1.14.14.139). Catalysed by sterol 12-alpha-hydroxylase: 128151212.
(4) 4-Cholesten-7alpha,12alpha-diol-3-one => 7alpha,12alpha-Dihydroxy-5beta-cholestan-3-one. 7alpha,12alpha-Dihydroxy-5beta-cholestan-3-one + NADP+ <=> 4-Cholesten-7alpha,12alpha-diol-3-one + NADPH + H+ (R04823, EC 1.3.1.3). Catalysed by 3-oxo-5-beta-steroid 4-dehydrogenase: AKR1D1 (128143278).
(5) 7alpha,12alpha-Dihydroxy-5beta-cholestan-3-one => 3alpha,7alpha,12alpha-Trihydroxy-5beta-cholestane. Reaction R04824 or R04825.
(6) 3alpha,7alpha,12alpha-Trihydroxy-5beta-cholestane => 3alpha,7alpha,12alpha,26-Tetrahydroxy-5beta-cholestane. 3alpha,7alpha,12alpha-Trihydroxy-5beta-cholestane + Oxygen + 2 H+ + 2 Reduced adrenal ferredoxin <=> 3alpha,7alpha,12alpha,26-Tetrahydroxy-5beta-cholestane + H2O + 2 Oxidized adrenal ferredoxin (R04807, EC 1.14.15.15). Catalysed by cholestanetriol 26-monooxygenase: 128144331.
(7) 3alpha,7alpha,12alpha,26-Tetrahydroxy-5beta-cholestane <=> 3alpha,7alpha,12alpha-Trihydroxy-5beta-cholestan-26-al (R08759, EC 1.14.15.15). Catalysed by cholestanetriol 26-monooxygenase: 128144331.
(8) 3alpha,7alpha,12alpha-Trihydroxy-5beta-cholestan-26-al => 3alpha,7alpha,12alpha-Trihydroxy-5beta-cholestanoate. 3alpha,7alpha,12alpha-Trihydroxy-5beta-cholestan-26-al + Oxygen + 2 H+ + 2 Reduced adrenal ferredoxin <=> 3alpha,7alpha,12alpha-Trihydroxy-5beta-cholestanoate + H2O + 2 Oxidized adrenal ferredoxin (R08761, EC 1.14.15.15). Catalysed by cholestanetriol 26-monooxygenase: 128144331.
(9) 3alpha,7alpha,12alpha-Trihydroxy-5beta-cholestanoate => (25R)-3alpha,7alpha,12alpha-Trihydroxy-5beta-cholestan-26-oyl-CoA. Reaction R08733.
(10) (25R)-3alpha,7alpha,12alpha-Trihydroxy-5beta-cholestan-26-oyl-CoA <=> (25S)-3alpha,7alpha,12alpha-Trihydroxy-5beta-cholestan-26-oyl-CoA (R08734, EC 5.1.99.4). Catalysed by alpha-methylacyl-CoA racemase: AMACR (128136957).
(11) (25S)-3alpha,7alpha,12alpha-Trihydroxy-5beta-cholestan-26-oyl-CoA => (24E)-3alpha,7alpha,12alpha-Trihydroxy-5beta-cholest-24-enoyl-CoA. Reaction R08735 (ACOX2), as in step 1 of module M00862.
(12) (24E)-3alpha,7alpha,12alpha-Trihydroxy-5beta-cholest-24-enoyl-CoA => (24R,25R)-3alpha,7alpha,12alpha,24-Tetrahydroxy-5beta-cholestanoyl-CoA. Reaction R04813 (HSD17B4), as in step 2 of module M00862.
(13) (24R,25R)-3alpha,7alpha,12alpha,24-Tetrahydroxy-5beta-cholestanoyl-CoA => 3alpha,7alpha,12alpha-Trihydroxy-5beta-24-oxocholestanoyl-CoA. Reaction R04812 (HSD17B4), as in step 3 of module M00862.
(14) 3alpha,7alpha,12alpha-Trihydroxy-5beta-24-oxocholestanoyl-CoA => Choloyl-CoA. Reaction R03719 (SCP2), as in step 4 of module M00862.
(15) Choloyl-CoA => Cholic acid. Choloyl-CoA + H2O <=> Cholic acid + CoA (R07296, EC 3.1.2.27). Catalysed by bile acid-CoA:amino acid N-acyltransferase: 128152633; acyl-CoA thioesterase 8: ACOT8 (128139874).
(16) From the product of step 2: 7alpha-Hydroxycholest-4-en-3-one => 7alpha-Hydroxy-5beta-cholestan-3-one. 7alpha-Hydroxy-5beta-cholestan-3-one + NADP+ <=> 7alpha-Hydroxycholest-4-en-3-one + NADPH + H+ (R04817, EC 1.3.1.3). Catalysed by 3-oxo-5-beta-steroid 4-dehydrogenase: AKR1D1.
(17) 7alpha-Hydroxy-5beta-cholestan-3-one => 3alpha,7alpha-Dihydroxy-5beta-cholestane. Reaction R04818 or R04819.
(18) 3alpha,7alpha-Dihydroxy-5beta-cholestane => 3alpha,7alpha,26-Trihydroxy-5beta-cholestane. 3alpha,7alpha-Dihydroxy-5beta-cholestane + Oxygen + 2 H+ + 2 Reduced adrenal ferredoxin <=> 3alpha,7alpha,26-Trihydroxy-5beta-cholestane + H2O + 2 Oxidized adrenal ferredoxin (R04806, EC 1.14.15.15). Catalysed by cholestanetriol 26-monooxygenase: 128144331.
(19) 3alpha,7alpha,26-Trihydroxy-5beta-cholestane <=> 3alpha,7alpha-Dihydroxy-5beta-cholestan-26-al (R08758, EC 1.14.15.15). Catalysed by cholestanetriol 26-monooxygenase: 128144331.
(20) 3alpha,7alpha-Dihydroxy-5beta-cholestan-26-al => 3alpha,7alpha-Dihydroxy-5beta-cholestanate. 3alpha,7alpha-Dihydroxy-5beta-cholestan-26-al + Oxygen + 2 H+ + 2 Reduced adrenal ferredoxin <=> 3alpha,7alpha-Dihydroxy-5beta-cholestanate + H2O + 2 Oxidized adrenal ferredoxin (R08760, EC 1.14.15.15). Catalysed by cholestanetriol 26-monooxygenase: 128144331.
(21) 3alpha,7alpha-Dihydroxy-5beta-cholestanate => (25R)-3alpha,7alpha-Dihydroxy-5beta-cholestanoyl-CoA. Reaction R08738.
(22) (25R)-3alpha,7alpha-Dihydroxy-5beta-cholestanoyl-CoA <=> (25S)-3alpha,7alpha-Dihydroxy-5beta-cholestanoyl-CoA (R08739, EC 5.1.99.4). Catalysed by alpha-methylacyl-CoA racemase: AMACR.
(23) (25S)-3alpha,7alpha-Dihydroxy-5beta-cholestanoyl-CoA => (24E)-3alpha,7alpha-Dihydroxy-5beta-cholest-24-enoyl-CoA. Reaction R08740 (ACOX2), as in step 5 of module M00862.
(24) (24E)-3alpha,7alpha-Dihydroxy-5beta-cholest-24-enoyl-CoA => (24R,25R)-3alpha,7alpha,24-Trihydroxy-5beta-cholestanoyl-CoA. Reaction R04809 (HSD17B4), as in step 6 of module M00862.
(25) (24R,25R)-3alpha,7alpha,24-Trihydroxy-5beta-cholestanoyl-CoA => 3alpha,7alpha-Dihydroxy-5beta-24-oxocholestanoyl-CoA. Reaction R04810 (HSD17B4), as in step 7 of module M00862.
(26) 3alpha,7alpha-Dihydroxy-5beta-24-oxocholestanoyl-CoA => Chenodeoxycholoyl-CoA. Reaction R04811 (SCP2), as in step 8 of module M00862.
(27) Chenodeoxycholoyl-CoA => Chenodeoxycholate. Chenodeoxycholate + CoA <=> Chenodeoxycholoyl-CoA + H2O (R03974, EC 3.1.2.27). Catalysed by bile acid-CoA:amino acid N-acyltransferase: 128152633; acyl-CoA thioesterase 8: ACOT8.

[Conjugated bile acid biosynthesis, cholate => taurocholate/glycocholate (module M00106, partly present)]
(1) Cholic acid => Choloyl-CoA. Reaction R02794.
(2) Choloyl-CoA => Taurocholate. Choloyl-CoA + Taurine <=> CoA + Taurocholate (R03720, EC 2.3.1.65). Catalysed by bile acid-CoA:amino acid N-acyltransferase: 128152633.
(3) From the product of step 1: Choloyl-CoA => Glycocholate. Choloyl-CoA + Glycine <=> CoA + Glycocholate (R03718, EC 2.3.1.65). Catalysed by bile acid-CoA:amino acid N-acyltransferase: 128152633.

[Further reactions]
  Cholesterol => Cerebrosterol. Cholesterol + [Reduced NADPH---hemoprotein reductase] + Oxygen <=> Cerebrosterol + [Oxidized NADPH---hemoprotein reductase] + H2O (R07207, EC 1.14.14.25). Catalysed by cholesterol 24-hydroxylase: 128139953.
  Cerebrosterol => (24S)-Cholest-5-ene-3beta,7alpha,24-triol. Cerebrosterol + [Reduced NADPH---hemoprotein reductase] + Oxygen <=> (24S)-Cholest-5-ene-3beta,7alpha,24-triol + [Oxidized NADPH---hemoprotein reductase] + H2O (R07208, EC 1.14.14.26). Catalysed by 24-hydroxycholesterol 7alpha-hydroxylase: 128152050.
  (24S)-Cholest-5-ene-3beta,7alpha,24-triol => 7alpha,24-Dihydroxy-4-cholesten-3-one. (24S)-Cholest-5-ene-3beta,7alpha,24-triol + NAD+ <=> 7alpha,24-Dihydroxy-4-cholesten-3-one + NADH + H+ (R08721, EC 1.1.1.181). Catalysed by cholest-5-ene-3beta,7alpha-diol 3beta-dehydrogenase: 128149525.
  Cholesterol => 25-Hydroxycholesterol. Cholesterol + Reduced acceptor + Oxygen <=> 25-Hydroxycholesterol + Acceptor + H2O (R07218, EC 1.14.99.38). Catalysed by cholesterol 25-hydroxylase: CH25H (128146963).
  25-Hydroxycholesterol => Cholest-5-ene-3beta,7alpha,25-triol. 25-Hydroxycholesterol + [Reduced NADPH---hemoprotein reductase] + Oxygen <=> Cholest-5-ene-3beta,7alpha,25-triol + [Oxidized NADPH---hemoprotein reductase] + H2O (R07209, EC 1.14.14.29). Catalysed by 25/26-hydroxycholesterol 7alpha-hydroxylase: 128142285.
  Cholest-5-ene-3beta,7alpha,25-triol => 7alpha,25-Dihydroxy-4-cholesten-3-one. Cholest-5-ene-3beta,7alpha,25-triol + NAD+ <=> 7alpha,25-Dihydroxy-4-cholesten-3-one + NADH + H+ (R08723, EC 1.1.1.181). Catalysed by cholest-5-ene-3beta,7alpha-diol 3beta-dehydrogenase: 128149525.
  Cholesterol => Cholest-5-ene-3beta,26-diol. Cholesterol + Oxygen + 2 H+ + 2 Reduced adrenal ferredoxin <=> Cholest-5-ene-3beta,26-diol + H2O + 2 Oxidized adrenal ferredoxin (R08505, EC 1.14.15.15). Catalysed by cholestanetriol 26-monooxygenase: 128144331.
  Cholest-5-ene-3beta,26-diol => 7alpha,27-Dihydroxycholesterol. Cholest-5-ene-3beta,26-diol + [Reduced NADPH---hemoprotein reductase] + Oxygen <=> 7alpha,27-Dihydroxycholesterol + [Oxidized NADPH---hemoprotein reductase] + H2O (R07372, EC 1.14.14.23, 1.14.14.29). Catalysed by cholesterol 7alpha-monooxygenase: 128142270; 25/26-hydroxycholesterol 7alpha-hydroxylase: 128142285.
  7alpha,27-Dihydroxycholesterol => 7alpha,26-Dihydroxy-4-cholesten-3-one. 7alpha,27-Dihydroxycholesterol + NAD+ <=> 7alpha,26-Dihydroxy-4-cholesten-3-one + NADH + H+ (R08724, EC 1.1.1.181). Catalysed by cholest-5-ene-3beta,7alpha-diol 3beta-dehydrogenase: 128149525.
  3beta-Hydroxy-5-cholestenoate => 3beta,7alpha-Dihydroxy-5-cholestenoate. 3beta-Hydroxy-5-cholestenoate + Oxygen + NADPH + H+ <=> 3beta,7alpha-Dihydroxy-5-cholestenoate + NADP+ + H2O (R08727, EC 1.14.14.29). Catalysed by 25/26-hydroxycholesterol 7alpha-hydroxylase: 128142285.
  3beta,7alpha-Dihydroxy-5-cholestenoate => 7alpha-Hydroxy-3-oxo-4-cholestenoate. 3beta,7alpha-Dihydroxy-5-cholestenoate + NAD+ <=> 7alpha-Hydroxy-3-oxo-4-cholestenoate + NADH + H+ (R08728, EC 1.1.1.181). Catalysed by cholest-5-ene-3beta,7alpha-diol 3beta-dehydrogenase: 128149525.
  3alpha,7alpha-Dihydroxy-5beta-cholestane => 3alpha,7alpha,12alpha-Trihydroxy-5beta-cholestane. 3alpha,7alpha-Dihydroxy-5beta-cholestane + [Reduced NADPH---hemoprotein reductase] + Oxygen <=> 3alpha,7alpha,12alpha-Trihydroxy-5beta-cholestane + [Oxidized NADPH---hemoprotein reductase] + H2O (R07204, EC 1.14.14.139). Catalysed by sterol 12-alpha-hydroxylase: 128151212.
  Glycine + Chenodeoxycholoyl-CoA => Glycochenodeoxycholate. Chenodeoxycholoyl-CoA + Glycine <=> Glycochenodeoxycholate + CoA (R08744, EC 2.3.1.65). Catalysed by bile acid-CoA:amino acid N-acyltransferase: 128152633.
  Taurine + Chenodeoxycholoyl-CoA => Taurochenodeoxycholate. Chenodeoxycholoyl-CoA + Taurine <=> Taurochenodeoxycholate + CoA (R08745, EC 2.3.1.65). Catalysed by bile acid-CoA:amino acid N-acyltransferase: 128152633.

[Modules complete in this genome]
  beta-Oxidation, peroxisome, tri/dihydroxycholestanoyl-CoA => choloyl/chenodeoxycholoyl-CoA (M00862)
